Homologous recombination - Desulfofundulus kuznetsovii
KEGG pathway dku03440
Organism: Desulfofundulus kuznetsovii (Prokaryotes > Bacteria > Clostridia > Desulfofundulus)
Projected from a reference pathway through KEGG orthologs, so not all of it need apply to this organism.
Class: Genetic Information Processing > Replication and repair

Homologous recombination (HR) is essential for the accurate repair of DNA double-strand breaks (DSBs), potentially lethal lesions. HR takes place in the late S-G2 phase of the cell cycle and involves the generation of a single-stranded region of DNA, followed by strand invasion, formation of a Holliday junction, DNA synthesis using the intact strand as a template, branch migration and resolution. It is investigated that RecA/Rad51 family proteins play a central role. The breast cancer susceptibility protein Brca2 and the RecQ helicase BLM (Bloom syndrome mutated) are tumor suppressors that maintain genome integrity, at least in part, through HR.

Genes:
- Desku_2113: single-stranded-DNA-specific exonuclease RecJ [K07462; EC 3.1.-.-]
- Desku_0903: single-strand binding protein [K03111]
- Desku_3551: single-strand binding protein [K03111]
- Desku_0003: DNA replication and repair protein recF [K03629]
- Desku_2621: DNA repair protein recO [K03584]
- Desku_0027: Recombination protein recR [K06187]
- Desku_2381: Protein recA [K03553]
- Desku_0593: DNA polymerase I [K02335; EC 2.7.7.7]
- Desku_0666: Holliday junction ATP-dependent DNA helicase ruvA [K03550]
- Desku_0667: Holliday junction ATP-dependent DNA helicase ruvB [K03551; EC 5.6.2.4]
- Desku_0665: Crossover junction endodeoxyribonuclease ruvC [K01159; EC 3.1.21.10]
- Desku_1250: ATP-dependent DNA helicase RecG [K03655; EC 5.6.2.4]
- Desku_2826: putative transcriptional regulator [K03655; EC 5.6.2.4]
- Desku_0728: helicase, RecD/TraA family [K03581; EC 3.1.11.5]
- Desku_0756: hypothetical protein [K03581; EC 3.1.11.5]
- Desku_1657: DNA polymerase III, alpha subunit [K02337; EC 2.7.7.7]
- Desku_0002: DNA polymerase III, beta subunit [K02338; EC 2.7.7.7]
- Desku_0914: DNA polymerase III, beta subunit [K02338; EC 2.7.7.7]
- Desku_0025: DNA polymerase III, subunits gamma and tau [K02343; EC 2.7.7.7]
- Desku_2672: DNA polymerase III, delta subunit [K02340; EC 2.7.7.7]
- Desku_0037: DNA polymerase III, delta prime subunit [K02341; EC 2.7.7.7]
- Desku_1311: primosomal protein N' [K04066; EC 5.6.2.4]
